Organism: Methylobacterium radiodurans. Proteins placed by automatic annotation (unreviewed entries).

Sub-pathway: FMN from riboflavin (ATP route)
Step 1 of 1: riboflavin kinase (EC 2.7.1.26); FAD synthase (EC 2.7.7.2). Genes: DK427_02820 (A0A2U8VM98)
  riboflavin + ATP = FMN + ADP + H(+) [RHEA:14357]
  FMN + ATP + H(+) = FAD + diphosphate [RHEA:17237]

Pathway: FMN biosynthesis (cofactor biosynthesis) in Methylobacterium radiodurans.
